Organism: Terribacillus goriensis MP602, genome GCF_000725365.1 (Bacilli); 1 of 24 orthologous groups of one pathway present.

- PduO, Cob(II)alamin adenosyltransferase (COG2096; EC 2.5.1.17): GZ22_RS03765 (WP_038558834.1, 181 aa)
  (1) 2 cob(II)alamin + reduced [electron-transfer flavoprotein] + 2 ATP = 2 adenosylcob(III)alamin + 2 triphosphate + oxidized [electron-transfer flavoprotein] + 3 H(+). (2) 2 cob(II)yrinate a,c diamide + reduced [electron-transfer flavoprotein] + 2 ATP = 2 adenosylcob(III)yrinate a,c-diamide + 2 triphosphate + oxidized [electron-transfer flavoprotein] + 3 H(+)
Not found in this genome: CysG (COG0007), CobF (COG2243), CobJ (COG1010), CobM (COG2875), CobK (COG2099), CobL (COG2241), CobL (COG2242), CobH (COG2082), CobB (COG1797), CobN (COG1429), CobT2 (COG4547), BtuR (COG2109), CobQ (COG1492), CbiB (COG1270), CobY (COG2266), CobU (COG2087), CobS (COG0368), CbiK (COG4822), SirB (COG2138), CbiG (COG2073), CbiD (COG1903), CobT (COG2038), CbiZ (COG1865)

Pathway or system: Cobalamine/B12 biosynthesis.
